MapMan bin: Chromatin organisation > organelle machinery > plastid nucleoid-associated activities
Species: Brassica napus
Database: MapMan bin assignment (PLAZA 5.0)
Identifier: 12.6.2
Parent bin: Chromatin organisation > organelle machinery
Child terms with annotated genes: Chromatin organisation > organelle machinery > plastid nucleoid-associated activities > DNA-binding factor (PEND) (3); Chromatin organisation > organelle machinery > plastid nucleoid-associated activities > regulatory protein (TCP34) (2)

Chromatin organisation > organelle machinery > plastid nucleoid-associated activities > DNA-binding factor (PEND) (3):
- A03p48750
- A04p07200
- C04p40750

Chromatin organisation > organelle machinery > plastid nucleoid-associated activities > regulatory protein (TCP34) (2):
- A06p41910
- C07p35560
